Pyridoxal 5'-phosphate salvage in Streptomyces kasugaensis

Class: Cofactor metabolism. Proteins placed by automatic annotation (unreviewed entries).

Sub-pathway: pyridoxal 5'-phosphate from pyridoxine 5'-phosphate
Step 1 of 1: pyridoxal 5'-phosphate synthase (EC 1.4.3.5). Genes: pdxH (EYS09_19880, A0A4Q9HSI3)
  pyridoxine 5'-phosphate + O2 = pyridoxal 5'-phosphate + H2O2 [RHEA:15149]
  pyridoxamine 5'-phosphate + O2 + H2O = pyridoxal 5'-phosphate + H2O2 + NH4(+) [RHEA:15817]
